Organism: Gossypium hirsutum
Source: MapMan bin assignment (PLAZA 5.0)

Component ALY (6):
Gohir.A02G047900 Gohir.D13G111100 Gohir.A13G108100 Gohir.D11G311600 Gohir.A11G295300 Gohir.D02G053000

Component LIN52-like (4):
Gohir.D02G231300 Gohir.A01G174900 Gohir.D01G166000 Gohir.A03G209600

Component TCX5/6 (7):
Gohir.A05G024300, Gohir.A06G064200, Gohir.A06G094200, Gohir.A07G005200, Gohir.D06G062800, Gohir.D06G093800, Gohir.D07G006900

E2F-DP dimer (20):
Gohir.D13G226150, Gohir.D11G333150, Gohir.D13G223800, Gohir.A01G137695, Gohir.D01G202300, Gohir.A09G097800, Gohir.D09G097600, Gohir.A13G222042, Gohir.A09G146400, Gohir.D07G115600, Gohir.D13G227125, Gohir.A11G326500, Gohir.D01G126700, Gohir.D09G142100, Gohir.A11G316150, Gohir.A07G112100, Gohir.D11G345400, Gohir.D11G333550, Gohir.A01G213600, Gohir.D11G336600

MapMan bin: Cell cycle organisation > cell cycle control > regulation > MuvB/DREAM regulatory complexes
Identifier: 13.1.2.1
Parent bin: Cell cycle organisation > cell cycle control > regulation
Child terms with annotated genes: Cell cycle organisation > cell cycle control > regulation > MuvB/DREAM regulatory complexes > component ALY (6); Cell cycle organisation > cell cycle control > regulation > MuvB/DREAM regulatory complexes > component LIN52-like (4); Cell cycle organisation > cell cycle control > regulation > MuvB/DREAM regulatory complexes > component TCX5/6 (7); Cell cycle organisation > cell cycle control > regulation > MuvB/DREAM regulatory complexes > E2F-DP dimer (20)
